Coenzyme A biosynthesis in Bradyrhizobium huanghuaihaiense

Class: Cofactor biosynthesis. Proteins placed by automatic annotation (unreviewed entries).

Sub-pathway: CoA from (R)-pantothenate
Step 1 of 5: pantothenate kinase (EC 2.7.1.33). Genes: coaA (IQ16_00442, A0A562S4I5)
  (R)-pantothenate + ATP = (R)-4'-phosphopantothenate + ADP + H(+) [RHEA:16373]
Step 3 of 5: phosphopantothenoylcysteine decarboxylase (EC 4.1.1.36); phosphopantothenate--cysteine ligase (CTP) (EC 6.3.2.5). Genes: coaBC (IQ16_00320, A0A562S4F9)
  N-[(R)-4-phosphopantothenoyl]-L-cysteine + H(+) = (R)-4'-phosphopantetheine + CO2 [RHEA:16793]
  (R)-4'-phosphopantothenate + L-cysteine + CTP = N-[(R)-4-phosphopantothenoyl]-L-cysteine + CMP + diphosphate + H(+) [RHEA:19397]
Step 4 of 5: pantetheine-phosphate adenylyltransferase (EC 2.7.7.3). Genes: coaD (IQ16_03830, A0A562RHN8)
  (R)-4'-phosphopantetheine + ATP + H(+) = 3'-dephospho-CoA + diphosphate [RHEA:19801]
Step 5 of 5: dephospho-CoA kinase (EC 2.7.1.24). Genes: coaE (IQ16_00459, A0A562S5Q0)
  3'-dephospho-CoA + ATP = ADP + CoA + H(+) [RHEA:18245]
